Glycolysis in Azospirillum doebereinerae

Class: Carbohydrate degradation. Proteins placed by automatic annotation (unreviewed entries).

Sub-pathway: D-glyceraldehyde 3-phosphate and glycerone phosphate from D-glucose
Step 2 of 4: glucose-6-phosphate isomerase (EC 5.3.1.9). Genes: pgi (EJ913_03805, A0A433JDV2)
  alpha-D-glucose 6-phosphate = beta-D-fructose 6-phosphate [RHEA:11816]
Step 3 of 4: diphosphate--fructose-6-phosphate 1-phosphotransferase (EC 2.7.1.90). Genes: EJ913_31405 (A0A433IYZ8)
  beta-D-fructose 6-phosphate + diphosphate = beta-D-fructose 1,6-bisphosphate + phosphate + H(+) [RHEA:13613]
Step 3 of 4: 6-phosphofructokinase (EC 2.7.1.11). Genes: pfkA (EJ913_13535, A0A433J8Z5)
  beta-D-fructose 6-phosphate + ATP = beta-D-fructose 1,6-bisphosphate + ADP + H(+) [RHEA:16109]

Sub-pathway: D-glyceraldehyde 3-phosphate from glycerone phosphate
Step 1 of 1: triose-phosphate isomerase (EC 5.3.1.1). Genes: tpiA (EJ913_13340, A0A433J8R8)
  D-glyceraldehyde 3-phosphate = dihydroxyacetone phosphate [RHEA:18585]

Sub-pathway: pyruvate from D-glyceraldehyde 3-phosphate
Step 2 of 5: phosphoglycerate kinase (EC 2.7.2.3). Genes: pgk (EJ913_28425, A0A433J0I3), pgk (EJ913_01445, A0A433JF67)
  (2R)-3-phosphoglycerate + ATP = (2R)-3-phospho-glyceroyl phosphate + ADP [RHEA:14801]
Step 3 of 5: phosphoglycerate mutase (2,3-diphosphoglycerate-dependent) (EC 5.4.2.11); phosphoglycerate mutase (2,3-diphosphoglycerate-independent) (EC 5.4.2.12). Genes: gpmI (EJ913_07560, A0A3S0V7K2), gpmA (EJ913_05850, A0A3S1CIR8), gpmI (EJ913_23210, A0A433J345)
  (2R)-2-phosphoglycerate = (2R)-3-phosphoglycerate [RHEA:15901]
Step 5 of 5: pyruvate kinase (EC 2.7.1.40). Genes: pyk (EJ913_13380, A0A3S0V6D1), pyk (EJ913_27915, A0A3S1CDG9), pyk (EJ913_23305, A0A433J374)
  pyruvate + ATP = phosphoenolpyruvate + ADP + H(+) [RHEA:18157]

Not placed at a step:
Other members. Genes: eno (EJ913_31310, A0A3S0XHN8), eno (EJ913_31305, A0A433IZ45), eno (EJ913_30520, A0A433IZC4), eno (EJ913_23205, A0A433J348)
